# Cell division > cytokinesis > preprophase microtubule organization

Organism: Marchantia polymorpha
Source: MapMan bin assignment (MapMan store resource 538)

Cell division > cytokinesis > preprophase microtubule organization > microtubule-associated protein (MOR1) (1):
mapoly0009s0135

Cell division > cytokinesis > preprophase microtubule organization > TON1-TRM-PP2A (TTP) preprophase band formation complex (4):
mapoly0035s0147, mapoly0107s0027, mapoly0066s0078, mapoly0056s0041

Cell division > cytokinesis > preprophase microtubule organization > regulatory protein (CLASP) of microtubule orientation (1):
mapoly0066s0036

Cell division > cytokinesis > preprophase microtubule organization > microtubule orientation-stabilizing factor (1):
mapoly0099s0021

Cell division > cytokinesis > preprophase microtubule organization > microtubule-based motor protein (Kinesin-14) (1):
mapoly0030s0095

Identifier: 13.4.1
Parent bin: Cell division > cytokinesis
Child terms with annotated genes: Cell division > cytokinesis > preprophase microtubule organization > microtubule-associated protein (MOR1) (1); Cell division > cytokinesis > preprophase microtubule organization > TON1-TRM-PP2A (TTP) preprophase band formation complex (4); Cell division > cytokinesis > preprophase microtubule organization > regulatory protein (CLASP) of microtubule orientation (1); Cell division > cytokinesis > preprophase microtubule organization > microtubule orientation-stabilizing factor (1); Cell division > cytokinesis > preprophase microtubule organization > microtubule-based motor protein (Kinesin-14) (1)
